RNA biosynthesis > RNA polymerase II-dependent transcription > RNA polymerase-II assembly and nuclear import > nuclear import factor (RIMA)
Oryza sativa Japonica Group, MapMan bin assignment (MapMan store resource 541)

Identifier: 15.3.1.2
Parent bin: RNA biosynthesis > RNA polymerase II-dependent transcription > RNA polymerase-II assembly and nuclear import

Genes assigned to this bin (1):
- LOC4337724 (putative RNA polymerase II subunit B1 CTD phosphatase RPAP2 homolog)
